Myopathy, Actin, Congenital, with Excess of Thin Myofilaments
Mus musculus, Rat Genome Database disease ontology annotations

Identifier: DOID:9003151
Parent terms: is a nemaline myopathy
Evidence codes: ISO sequence orthology

Genes annotated directly (1):
- Acta1 (actin alpha 1, skeletal muscle): ISO from ClinVar PMID:10508519
